NAD(+) biosynthesis in Bifidobacterium longum NCC2705

Class: Cofactor biosynthesis. Proteins placed by automatic annotation (unreviewed entries).

Sub-pathway: iminoaspartate from L-aspartate (oxidase route)
Step 1 of 1: L-aspartate oxidase (EC 1.4.3.16). Genes: nadB (BL1375, Q8G4K5)
  L-aspartate + O2 = iminosuccinate + H2O2 [RHEA:25876]

Sub-pathway: nicotinate D-ribonucleotide from nicotinate
Step 1 of 1: nicotinate phosphoribosyltransferase (EC 6.3.4.21). Genes: BL0287 (Q8G7H9)
  5-phospho-alpha-D-ribose 1-diphosphate + nicotinate + ATP + H2O = nicotinate beta-D-ribonucleotide + ADP + phosphate + diphosphate [RHEA:36163]

Sub-pathway: quinolinate from iminoaspartate
Step 1 of 1: quinolinate synthase (EC 2.5.1.72). Genes: nadA (BL1374, Q8G4K6)
  iminosuccinate + dihydroxyacetone phosphate = quinolinate + phosphate + 2 H2O + H(+) [RHEA:25888]

Sub-pathway: nicotinate D-ribonucleotide from quinolinate
Step 1 of 1: nicotinate-nucleotide diphosphorylase (carboxylating) (EC 2.4.2.19). Genes: nadC (BL1376, Q8G4K4)
  nicotinate beta-D-ribonucleotide + CO2 + diphosphate = quinolinate + 5-phospho-alpha-D-ribose 1-diphosphate + 2 H(+) [RHEA:12733]

Sub-pathway: deamido-NAD(+) from nicotinate D-ribonucleotide
Step 1 of 1: nicotinate-nucleotide adenylyltransferase (EC 2.7.7.18). Genes: nadD (BL1032, Q8G5I1)
  nicotinate beta-D-ribonucleotide + ATP + H(+) = deamido-NAD(+) + diphosphate [RHEA:22860]

Sub-pathway: NAD(+) from deamido-NAD(+) (L-Gln route)
Step 1 of 1: NAD(+) synthase (glutamine-hydrolyzing) (EC 6.3.5.1). Genes: nadE (BL0953, Q8G5Q1)
  deamido-NAD(+) + L-glutamine + ATP + H2O = L-glutamate + AMP + diphosphate + NAD(+) + H(+) [RHEA:24384]
